A KEGG organism pathway
Organism: Pseudomonas germanica (Prokaryotes > Bacteria > other Gammaproteobacteria > Pseudomonas)
Genes are placed on KEGG's reference pathway by orthology. The organism may not use every step.
Only part of this genome's gene assignments is listed here.

## Reactions
  Acetyl-CoA <=> Acetyl phosphate. Acetyl-CoA + Orthophosphate <=> CoA + Acetyl phosphate (R00230, EC 2.3.1.8). Catalysed by phosphate acetyltransferase: pta (J0G10_05645).
  Taurine => 5-L-Glutamyl-taurine. (5-L-Glutamyl)-peptide + Taurine <=> Peptide + 5-L-Glutamyl-taurine (R01687, EC 2.3.2.2). Catalysed by gamma-glutamyltranspeptidase / glutathione hydrolase: ggt (J0G10_19015), ggt (J0G10_26085).
  Taurine => Aminoacetaldehyde + Sulfite. Taurine + 2-Oxoglutarate + Oxygen <=> Sulfite + Aminoacetaldehyde + Succinate + CO2 (R05320, EC 1.14.11.17). Catalysed by taurine dioxygenase: tauD (J0G10_02280).

This pathway is Taurine and hypotaurine metabolism - Pseudomonas germanica.
KEGG pathway pgf00430
Class: Metabolism > Metabolism of other amino acids
